A KEGG organism pathway
Organism: Cronobacter dublinensis (Prokaryotes > Bacteria > Enterobacteria > Cronobacter)
Derived from the reference map by orthology, which does not show that the pathway is active here.

Reaction sequence 1:
1. Acetyl-CoA + Oxaloacetate <=> Citrate. Citrate + CoA <=> Acetyl-CoA + H2O + Oxaloacetate (R00351, EC 2.3.3.1). Catalysed by citrate synthase: gltA (AFK67_06310).
2. Citrate <=> Isocitrate. Citrate <=> cis-Aconitate + H2O (R01325, EC 4.2.1.3). Catalysed by aconitate hydratase: AFK67_10870; aconitate hydratase 2 / 2-methylisocitrate dehydratase: AFK67_03785. Then: Isocitrate <=> cis-Aconitate + H2O (R01900, EC 4.2.1.3). Catalysed by aconitate hydratase: AFK67_10870; aconitate hydratase 2 / 2-methylisocitrate dehydratase: AFK67_03785. Alternatively: Citrate <=> Isocitrate (R01324, EC 4.2.1.3). Catalysed by aconitate hydratase: AFK67_10870; aconitate hydratase 2 / 2-methylisocitrate dehydratase: AFK67_03785.
3. Isocitrate => 2-Oxoglutarate. Isocitrate + NADP+ <=> Oxalosuccinate + NADPH + H+ (R01899, EC 1.1.1.42). Catalysed by isocitrate dehydrogenase: AFK67_08170. Then: Oxalosuccinate <=> 2-Oxoglutarate + CO2 (R00268, EC 1.1.1.42). Catalysed by isocitrate dehydrogenase: AFK67_08170. Alternatively: Isocitrate + NADP+ <=> 2-Oxoglutarate + CO2 + NADPH + H+ (R00267, EC 1.1.1.42). Catalysed by isocitrate dehydrogenase: AFK67_08170.
4. 2-Oxoglutarate + Enzyme N6-(lipoyl)lysine => [Dihydrolipoyllysine-residue succinyltransferase] S-succinyldihydrolipoyllysine. 2-Oxoglutarate + Thiamin diphosphate <=> 3-Carboxy-1-hydroxypropyl-ThPP + CO2 (R00621, EC 1.2.4.2). Catalysed by 2-oxoglutarate dehydrogenase E1 component: AFK67_06335. Then: 3-Carboxy-1-hydroxypropyl-ThPP + Enzyme N6-(lipoyl)lysine <=> [Dihydrolipoyllysine-residue succinyltransferase] S-succinyldihydrolipoyllysine + Thiamin diphosphate (R03316, EC 1.2.4.2). Catalysed by 2-oxoglutarate dehydrogenase E1 component: AFK67_06335. Alternatively: 2-Oxoglutarate + Enzyme N6-(lipoyl)lysine <=> [Dihydrolipoyllysine-residue succinyltransferase] S-succinyldihydrolipoyllysine + CO2 (R01700, EC 1.2.4.2). Catalysed by 2-oxoglutarate dehydrogenase E1 component: AFK67_06335.
5. [Dihydrolipoyllysine-residue succinyltransferase] S-succinyldihydrolipoyllysine <=> Succinyl-CoA + Enzyme N6-(dihydrolipoyl)lysine. Succinyl-CoA + Enzyme N6-(dihydrolipoyl)lysine <=> CoA + [Dihydrolipoyllysine-residue succinyltransferase] S-succinyldihydrolipoyllysine (R02570, EC 2.3.1.61). Catalysed by 2-oxoglutarate dehydrogenase E2 component (dihydrolipoamide succinyltransferase): AFK67_06340.
6. Enzyme N6-(dihydrolipoyl)lysine <=> Enzyme N6-(lipoyl)lysine. Enzyme N6-(dihydrolipoyl)lysine + NAD+ <=> Enzyme N6-(lipoyl)lysine + NADH + H+ (R07618, EC 1.8.1.4). Catalysed by dihydrolipoyl dehydrogenase: AFK67_03780.
7. Succinyl-CoA <=> Succinate. ATP + Succinate + CoA <=> ADP + Orthophosphate + Succinyl-CoA (R00405, EC 6.2.1.5). Catalysed by succinyl-CoA synthetase alpha subunit: AFK67_06350; succinyl-CoA synthetase beta subunit: sucC (AFK67_06345).
8. Succinate <=> Fumarate. Quinone + Succinate <=> Hydroquinone + Fumarate (R02164, EC 1.3.5.1). Catalysed by succinate dehydrogenase flavoprotein subunit: sdhA (AFK67_06325); succinate dehydrogenase iron-sulfur subunit: sdhB (AFK67_06330); succinate dehydrogenase cytochrome b subunit: sdhC (AFK67_06315); succinate dehydrogenase membrane anchor subunit: sdhD (AFK67_06320); succinate dehydrogenase flavoprotein subunit: AFK67_18130; succinate dehydrogenase iron-sulfur subunit: AFK67_18135; succinate dehydrogenase subunit C: AFK67_18140; succinate dehydrogenase subunit D: AFK67_18145.
9. Fumarate <=> (S)-Malate. (S)-Malate <=> Fumarate + H2O (R01082, EC 4.2.1.2). Catalysed by fumarate hydratase, class I: AFK67_09315; fumarate hydratase, class II: fumC (AFK67_09320).
10. (S)-Malate => Oxaloacetate. (S)-Malate + NAD+ <=> Oxaloacetate + NADH + H+ (R00342, EC 1.1.1.37). Catalysed by malate dehydrogenase: AFK67_01985. Alternatively: (S)-Malate + Quinone <=> Oxaloacetate + Hydroquinone (R00361, EC 1.1.5.4). Catalysed by malate dehydrogenase (quinone): AFK67_01040.

Reaction sequence 2:
1. Pyruvate + Thiamin diphosphate => 2-(alpha-Hydroxyethyl)thiamine diphosphate. Pyruvate + Thiamin diphosphate <=> 2-(alpha-Hydroxyethyl)thiamine diphosphate + CO2 (R00014, EC 1.2.4.1). Catalysed by pyruvate dehydrogenase E1 component: aceE (AFK67_03770).
2. 2-(alpha-Hydroxyethyl)thiamine diphosphate + Enzyme N6-(lipoyl)lysine <=> [Dihydrolipoyllysine-residue acetyltransferase] S-acetyldihydrolipoyllysine + Thiamin diphosphate (R03270, EC 1.2.4.1). Catalysed by pyruvate dehydrogenase E1 component: aceE.
3. [Dihydrolipoyllysine-residue acetyltransferase] S-acetyldihydrolipoyllysine <=> Acetyl-CoA + Enzyme N6-(dihydrolipoyl)lysine. Acetyl-CoA + Enzyme N6-(dihydrolipoyl)lysine <=> CoA + [Dihydrolipoyllysine-residue acetyltransferase] S-acetyldihydrolipoyllysine (R02569, EC 2.3.1.12). Catalysed by pyruvate dehydrogenase E2 component (dihydrolipoyllysine-residue acetyltransferase): aceF (AFK67_03775).
Alternative to steps 1-3: Pyruvate => Acetyl-CoA. Pyruvate + CoA + NAD+ <=> Acetyl-CoA + CO2 + NADH + H+ (R00209, EC 1.2.1.104). Catalysed by pyruvate dehydrogenase E1 component: aceE; dihydrolipoyl dehydrogenase: AFK67_03780; pyruvate dehydrogenase E2 component (dihydrolipoyllysine-residue acetyltransferase): aceF. Alternatively: 2 Reduced ferredoxin + Acetyl-CoA + CO2 + 2 H+ <=> 2 Oxidized ferredoxin + Pyruvate + CoA (R01196, EC 1.2.7.1). Catalysed by pyruvate-ferredoxin/flavodoxin oxidoreductase: AFK67_10505. Alternatively: Pyruvate + CoA + Oxidized flavodoxin <=> Acetyl-CoA + CO2 + Reduced flavodoxin (R10866, EC 1.2.8.1). Catalysed by pyruvate-ferredoxin/flavodoxin oxidoreductase: AFK67_10505.
4. Enzyme N6-(dihydrolipoyl)lysine <=> Enzyme N6-(lipoyl)lysine. Reaction R07618 (AFK67_03780), as in step 6 of reaction sequence 1.

Further reactions:
Oxaloacetate => Phosphoenolpyruvate. ATP + Oxaloacetate <=> ADP + Phosphoenolpyruvate + CO2 (R00341, EC 4.1.1.49). Catalysed by phosphoenolpyruvate carboxykinase (ATP): AFK67_19155.

Name of this pathway: Citrate cycle (TCA cycle) - Cronobacter dublinensis
KEGG pathway cdm00020
Class: Metabolism > Carbohydrate metabolism

The citrate cycle (TCA cycle, Krebs cycle) is an important aerobic pathway for the final steps of the oxidation of carbohydrates and fatty acids. The cycle starts with acetyl-CoA, the activated form of acetate, derived from glycolysis and pyruvate oxidation for carbohydrates and from beta oxidation of fatty acids. The two-carbon acetyl group in acetyl-CoA is transferred to the four-carbon compound of oxaloacetate to form the six-carbon compound of citrate. In a series of reactions two carbons in citrate are oxidized to CO2 and the reaction pathway supplies NADH for use in the oxidative phosphorylation and other metabolic processes. The pathway also supplies important precursor metabolites including 2-oxoglutarate. At the end of the cycle the remaining four-carbon part is transformed back to oxaloacetate. According to the genome sequence data, many organisms seem to lack genes for the full cycle, but contain genes for specific segments.

Modules complete in this genome:
Citrate cycle, first carbon oxidation, oxaloacetate => 2-oxoglutarate (M00010)
Citrate cycle, second carbon oxidation, 2-oxoglutarate => oxaloacetate (M00011)
Gluconeogenesis, oxaloacetate => fructose-6P (M00003)
Citrate cycle (TCA cycle, Krebs cycle) (M00009)
Pyruvate oxidation, pyruvate => acetyl-CoA (M00307)
